TCA cycle in Brevibacillus choshinensis DSM 8552
Subsystem of EMBL GEMs Brevibacillus choshinensis DSM 8552, a genome-scale metabolic model of Brevibacillus choshinensis DSM 8552. It holds 4 reactions and 8 genes.
The model file names no subsystems; reactions are grouped by the subsystem or pathway that their identifiers have in BiGG, VMH, KEGG or MetaCyc, so a group may be only a fragment of its pathway.

- Fumarate + Menaquinol 6 -> Succinate + Menaquinone 6 in the cytosol. FRD5 (EC 1.3.99.1), encoded by WP_055742603.1 and WP_055742604.1 and WP_055742605.1.
- 2-Oxoglutarate + CoA + H+ + Oxidized ferredoxin -> CO2 + Succinyl-CoA + Reduced ferredoxin in the cytosol. 2-oxoglutarate synthase (rev) (EC 1.2.7.3), encoded by WP_055747057.1 and WP_055747058.1.
- ATP + Bicarbonate + Pyruvate -> ADP + H+ + Oxaloacetate + Phosphate in the cytosol. Pyruvate carboxylase (EC 6.4.1.1), encoded by WP_055744064.1 or WP_055746390.1.
- NAD+ + Dihydrolipoamide -> H+ + NADH + Lipoamide in the cytosol. Pyruvate dehydrogenase (dihydrolipoamide dehydrogenase) reversible (EC 1.8.1.4), encoded by WP_055747094.1.